Organism: Pseudomonas sihuiensis. Proteins placed by automatic annotation (unreviewed entries).

Sub-pathway: IMP from 5-formamido-1-(5-phospho-D-ribosyl)imidazole-4-carboxamide
Step 1 of 1: IMP cyclohydrolase (EC 3.5.4.10); phosphoribosylaminoimidazolecarboxamide formyltransferase (EC 2.1.2.3). Genes: purH (SAMN05216363_4689, A0A1H2N5A6)
  IMP + H2O = 5-formamido-1-(5-phospho-D-ribosyl)imidazole-4-carboxamide [RHEA:18445]
  (6R)-10-formyltetrahydrofolate + 5-amino-1-(5-phospho-beta-D-ribosyl)imidazole-4-carboxamide = 5-formamido-1-(5-phospho-D-ribosyl)imidazole-4-carboxamide + (6S)-5,6,7,8-tetrahydrofolate [RHEA:22192]

Sub-pathway: N(1)-(5-phospho-D-ribosyl)glycinamide from 5-phospho-alpha-D-ribose 1-diphosphate
Step 1 of 2: amidophosphoribosyltransferase (EC 2.4.2.14). Genes: purF (SAMN05216363_0832, A0A1H2LAX3)
  5-phospho-beta-D-ribosylamine + L-glutamate + diphosphate = 5-phospho-alpha-D-ribose 1-diphosphate + L-glutamine + H2O [RHEA:14905]
Step 2 of 2: phosphoribosylamine--glycine ligase (EC 6.3.4.13). Genes: purD (SAMN05216363_4688, A0A1H2N5X1)
  5-phospho-beta-D-ribosylamine + glycine + ATP = N(1)-(5-phospho-beta-D-ribosyl)glycinamide + ADP + phosphate + H(+) [RHEA:17453]

Sub-pathway: N(2)-formyl-N(1)-(5-phospho-D-ribosyl)glycinamide from N(1)-(5-phospho-D-ribosyl)glycinamide (10-formyl THF route)
Step 1 of 1: phosphoribosylglycinamide formyltransferase 1 (EC 2.1.2.2). Genes: purN (SAMN05216363_2084, A0A1H2LRX6)
  N(1)-(5-phospho-beta-D-ribosyl)glycinamide + (6R)-10-formyltetrahydrofolate = N(2)-formyl-N(1)-(5-phospho-beta-D-ribosyl)glycinamide + (6S)-5,6,7,8-tetrahydrofolate + H(+) [RHEA:15053]

Sub-pathway: N(2)-formyl-N(1)-(5-phospho-D-ribosyl)glycinamide from N(1)-(5-phospho-D-ribosyl)glycinamide (formate route)
Step 1 of 1: phosphoribosylglycinamide formyltransferase 2 (EC 6.3.1.21). Genes: purT (SAMN05216363_2578, A0A1H2M0P0)
  N(1)-(5-phospho-beta-D-ribosyl)glycinamide + formate + ATP = N(2)-formyl-N(1)-(5-phospho-beta-D-ribosyl)glycinamide + ADP + phosphate + H(+) [RHEA:24829]

Sub-pathway: 5-amino-1-(5-phospho-D-ribosyl)imidazole from N(2)-formyl-N(1)-(5-phospho-D-ribosyl)glycinamide
Step 1 of 2: phosphoribosylformylglycinamidine synthase (EC 6.3.5.3). Genes: purL (SAMN05216363_2586, A0A1H2M150)
  N(2)-formyl-N(1)-(5-phospho-beta-D-ribosyl)glycinamide + L-glutamine + ATP + H2O = 2-formamido-N(1)-(5-O-phospho-beta-D-ribosyl)acetamidine + L-glutamate + ADP + phosphate + H(+) [RHEA:17129]
Step 2 of 2: phosphoribosylformylglycinamidine cyclo-ligase (EC 6.3.3.1). Genes: purM (SAMN05216363_2083, A0A1H2LRW4)
  2-formamido-N(1)-(5-O-phospho-beta-D-ribosyl)acetamidine + ATP = 5-amino-1-(5-phospho-beta-D-ribosyl)imidazole + ADP + phosphate + H(+) [RHEA:23032]

Sub-pathway: 5-amino-1-(5-phospho-D-ribosyl)imidazole-4-carboxylate from 5-amino-1-(5-phospho-D-ribosyl)imidazole (N5-CAIR route)
Step 1 of 2: 5-(carboxyamino)imidazole ribonucleotide synthase (EC 6.3.4.18). Genes: purK (SAMN05216363_4070, A0A1H2MUA9)
  5-amino-1-(5-phospho-beta-D-ribosyl)imidazole + hydrogencarbonate + ATP = 5-carboxyamino-1-(5-phospho-D-ribosyl)imidazole + ADP + phosphate + 2 H(+) [RHEA:19317]
Step 2 of 2: 5-(carboxyamino)imidazole ribonucleotide mutase (EC 5.4.99.18). Genes: purE (SAMN05216363_4071, A0A1H2MUB3)
  5-carboxyamino-1-(5-phospho-D-ribosyl)imidazole + H(+) = 5-amino-1-(5-phospho-D-ribosyl)imidazole-4-carboxylate [RHEA:13193]

Sub-pathway: 5-amino-1-(5-phospho-D-ribosyl)imidazole-4-carboxamide from 5-amino-1-(5-phospho-D-ribosyl)imidazole-4-carboxylate
Step 1 of 2: phosphoribosylaminoimidazolesuccinocarboxamide synthase (EC 6.3.2.6). Genes: purC (SAMN05216363_1987, A0A1H2LQ70)
  5-amino-1-(5-phospho-D-ribosyl)imidazole-4-carboxylate + L-aspartate + ATP = (2S)-2-[5-amino-1-(5-phospho-beta-D-ribosyl)imidazole-4-carboxamido]succinate + ADP + phosphate + 2 H(+) [RHEA:22628]
Step 2 of 2: adenylosuccinate lyase (EC 4.3.2.2). Genes: SAMN05216363_1079 (A0A1H2LBH6)
  N(6)-(1,2-dicarboxyethyl)-AMP = fumarate + AMP [RHEA:16853]
  (2S)-2-[5-amino-1-(5-phospho-beta-D-ribosyl)imidazole-4-carboxamido]succinate = 5-amino-1-(5-phospho-beta-D-ribosyl)imidazole-4-carboxamide + fumarate [RHEA:23920]

Sub-pathway: formate from 10-formyl-5,6,7,8-tetrahydrofolate
Step 1 of 1: formyltetrahydrofolate deformylase (EC 3.5.1.10). Genes: purU (SAMN05216363_2484, A0A1H2LZG6), purU (SAMN05216363_3363, A0A1H2MGH9)
  (6R)-10-formyltetrahydrofolate + H2O = (6S)-5,6,7,8-tetrahydrofolate + formate + H(+) [RHEA:19833]

Pathway: IMP biosynthesis via de novo pathway (purine metabolism) in Pseudomonas sihuiensis.
